Gut microbiome atlas model msp_0187: Riboflavin metabolism
Organism: Bacteroides togonis (metagenomic species pangenome msp_0187)
11 reactions.
The model file names no subsystems; reactions are grouped by the subsystem or pathway that their identifiers have in BiGG, VMH, KEGG or MetaCyc, so a group may be only a fragment of its pathway.

1. GTP 7,8-8,9-dihydrolase (pyrophosphate-forming) (rxn00300), EC 3.5.4.25
   3 H2O + GTP => PPi + Formate + H+ + 2,5-Diamino-6-(5'-phosphoribosylamino)-4-pyrimidineone  (cytosol)

2. 2,5-Diamino-6-hydroxy-4-(5-phosphoribosylamino)-pyrimidine (rxn02475), EC 3.5.4.26
   H2O + H+ + 2,5-Diamino-6-(5'-phosphoribosylamino)-4-pyrimidineone => NH3 + 5-Amino-6--5-phosphoribosylaminouracil  (cytosol)

3. 5-amino-6-(5-phosphoribitylamino)uracil:NADP+ 1'-oxidoreductase (rxn02474), EC 1.1.1.193
   NADPH + H+ + 5-Amino-6--5-phosphoribosylaminouracil => NADP + 5-Amino-6--5-phosphoribitylaminouracil  (cytosol)

4. pyrimidine phosphatase (rxn05039), EC 3.1.3.-
   H2O + 5-Amino-6--5-phosphoribitylaminouracil => Phosphate + H+ + 4--1-D-Ribitylamino-5-aminouracil  (cytosol)

5. 6,7-Dimethyl-8-(1-D-ribityl)lumazine:6,7-dimethyl-8-(1-D-ribityl) (rxn03080), EC 2.5.1.9
   4--1-D-Ribitylamino-5-aminouracil + 3-4-dihydroxy-2-butanone4-phosphate <=> 2 H2O + Phosphate + H+ + 6-7-Dimethyl-8--1-D-ribityllumazine  (cytosol)

6. 6,7-Dimethyl-8-(1-D-ribityl)lumazine:6,7-dimethyl-8-(1-D-ribityl) (rxn00048), EC 2.5.1.9
   2 6-7-Dimethyl-8--1-D-ribityllumazine => Riboflavin + 4--1-D-Ribitylamino-5-aminouracil  (cytosol)

7. ATP:riboflavin 5'-phosphotransferase (rxn00392), EC 2.7.1.26
   ATP + Riboflavin => ADP + FMN  (cytosol)

8. FAD nucleotidohydrolase (rxn00121), EC 3.6.1.9, 3.6.1.18
   AMP + FMN => H2O + FAD  (cytosol)

9. ATP:FMN adenylyltransferase (rxn00122), EC 2.7.7.2
   ATP + FMN => PPi + FAD  (cytosol)

10. Riboflavin-5-phosphate phosphohydrolase (acid optimum) (rxn00391), EC 3.1.3.2
   H2O + FMN => Phosphate + H+ + Riboflavin  (cytosol)

11. 3,4-Dihydroxy-2-butanone 4-phosphate synthase (rxn05040), EC 4.1.99.12
   D-Ribulose5-phosphate => Formate + H+ + 3-4-dihydroxy-2-butanone4-phosphate  (cytosol)